A KEGG organism pathway
Organism: Sphingobacterium oryzagri (Prokaryotes > Bacteria > Bacteroidota > Sphingobacterium)
Derived from the reference map by orthology, which does not show that the pathway is active here.
Only part of this genome's gene assignments is listed here.

Reactions
- UDP-N-acetyl-alpha-D-glucosamine => UDP-N-acetyl-3-(1-carboxyvinyl)-D-glucosamine. Phosphoenolpyruvate + UDP-N-acetyl-alpha-D-glucosamine <=> UDP-N-acetyl-3-(1-carboxyvinyl)-D-glucosamine + Orthophosphate (R00660, EC 2.5.1.7). Catalysed by UDP-N-acetylglucosamine 1-carboxyvinyltransferase: murA (PQ465_06150).
- UDP-N-acetyl-3-(1-carboxyvinyl)-D-glucosamine => UDP-N-acetylmuramate. UDP-N-acetylmuramate + NAD+ <=> UDP-N-acetyl-3-(1-carboxyvinyl)-D-glucosamine + NADH + H+ (R03191, EC 1.3.1.98). Catalysed by UDP-N-acetylmuramate dehydrogenase: murB (PQ465_15590).
- UDP-N-acetylmuramate => UDP-N-acetylmuramoyl-L-alanine. ATP + UDP-N-acetylmuramate + L-Alanine <=> ADP + Orthophosphate + UDP-N-acetylmuramoyl-L-alanine (R03193, EC 6.3.2.8). Catalysed by UDP-N-acetylmuramate--alanine ligase: murC (PQ465_16590).
- UDP-N-acetylmuramoyl-L-alanine => UDP-N-acetylmuramoyl-L-alanyl-D-glutamate. ATP + UDP-N-acetylmuramoyl-L-alanine + D-Glutamate <=> ADP + Orthophosphate + UDP-N-acetylmuramoyl-L-alanyl-D-glutamate (R02783, EC 6.3.2.9). Catalysed by UDP-N-acetylmuramoylalanine--D-glutamate ligase: murD (PQ465_16605).
- UDPMurNAc(oyl-L-Ala-D-gamma-Glu-L-Lys-D-Ala-D-Ala) + di-trans,poly-cis-Undecaprenyl phosphate => MurAc(oyl-L-Ala-D-gamma-Glu-L-Lys-D-Ala-D-Ala)-diphospho-undecaprenol. UDPMurNAc(oyl-L-Ala-D-gamma-Glu-L-Lys-D-Ala-D-Ala) + di-trans,poly-cis-Undecaprenyl phosphate <=> UMP + MurAc(oyl-L-Ala-D-gamma-Glu-L-Lys-D-Ala-D-Ala)-diphospho-undecaprenol (R05629, EC 2.7.8.13). Catalysed by phospho-N-acetylmuramoyl-pentapeptide-transferase: mraY (PQ465_16610).
- MurAc(oyl-L-Ala-D-gamma-Glu-L-Lys-D-Ala-D-Ala)-diphospho-undecaprenol => Undecaprenyl-diphospho-N-acetylmuramoyl-(N-acetylglucosamine)-L-alanyl-gamma-D-glutamyl-L-lysyl-D-alanyl-D-alanine. MurAc(oyl-L-Ala-D-gamma-Glu-L-Lys-D-Ala-D-Ala)-diphospho-undecaprenol + UDP-N-acetyl-alpha-D-glucosamine <=> Undecaprenyl-diphospho-N-acetylmuramoyl-(N-acetylglucosamine)-L-alanyl-gamma-D-glutamyl-L-lysyl-D-alanyl-D-alanine + UDP (R05662, EC 2.4.1.227). Catalysed by UDP-N-acetylglucosamine--N-acetylmuramyl-(pentapeptide) pyrophosphoryl-undecaprenol N-acetylglucosamine transferase: murG (PQ465_16595).
- UDP-N-acetylmuramoyl-L-alanyl-D-glutamyl-6-carboxy-L-lysyl-D-alanyl-D-alanine + di-trans,poly-cis-Undecaprenyl phosphate => Undecaprenyl-diphospho-N-acetylmuramoyl-L-alanyl-D-glutamyl-meso-2,6-diaminopimeloyl-D-alanyl-D-alanine. UDP-N-acetylmuramoyl-L-alanyl-D-glutamyl-6-carboxy-L-lysyl-D-alanyl-D-alanine + di-trans,poly-cis-Undecaprenyl phosphate <=> UMP + Undecaprenyl-diphospho-N-acetylmuramoyl-L-alanyl-D-glutamyl-meso-2,6-diaminopimeloyl-D-alanyl-D-alanine (R05630, EC 2.7.8.13). Catalysed by phospho-N-acetylmuramoyl-pentapeptide-transferase: mraY.
- Undecaprenyl-diphospho-N-acetylmuramoyl-L-alanyl-D-glutamyl-meso-2,6-diaminopimeloyl-D-alanyl-D-alanine => Undecaprenyl-diphospho-N-acetylmuramoyl-(N-acetylglucosamine)-L-alanyl-D-glutamyl-meso-2,6-diaminopimeloyl-D-alanyl-D-alanine. Undecaprenyl-diphospho-N-acetylmuramoyl-L-alanyl-D-glutamyl-meso-2,6-diaminopimeloyl-D-alanyl-D-alanine + UDP-N-acetyl-alpha-D-glucosamine <=> Undecaprenyl-diphospho-N-acetylmuramoyl-(N-acetylglucosamine)-L-alanyl-D-glutamyl-meso-2,6-diaminopimeloyl-D-alanyl-D-alanine + UDP (R05032, EC 2.4.1.227). Catalysed by UDP-N-acetylglucosamine--N-acetylmuramyl-(pentapeptide) pyrophosphoryl-undecaprenol N-acetylglucosamine transferase: murG.
- UDP-N-acetyl-3-(1-carboxyvinyl)-D-glucosamine => UDP-N-acetylmuramate. UDP-N-acetylmuramate + NADP+ <=> UDP-N-acetyl-3-(1-carboxyvinyl)-D-glucosamine + NADPH + H+ (R03192, EC 1.3.1.98). Catalysed by UDP-N-acetylmuramate dehydrogenase: murB.

Other genes on the map
- mtgA (PQ465_17850): peptidoglycan glycosyltransferase [K03814; EC 2.4.99.28]
- PQ465_03500: transglycosylase domain-containing protein [K05366; EC 2.4.99.28, 3.4.16.4]
- mrdA (PQ465_07145): penicillin-binding protein 2 [K05515; EC 3.4.16.4]
- rodA (PQ465_07140): peptidoglycan glycosyltransferase [K05837; EC 2.4.99.28]

Name of this pathway: Peptidoglycan biosynthesis - Sphingobacterium oryzagri
KEGG pathway sop00550
Class: Metabolism > Glycan biosynthesis and metabolism
